Organism: Carboxydocella thermautotrophica 41, genome GCA_003054495.1 (Clostridia); 6 of 8 orthologous groups of one pathway present.

- PlsC, 1-acyl-sn-glycerol-3-phosphate acyltransferase (COG0204; EC 2.3.1.51): CTH_1236 (AVX30827.1, 194 aa)
  a 1-acyl-sn-glycero-3-phosphate + an acyl-CoA = a 1,2-diacyl-sn-glycero-3-phosphate + CoA
- CdsA, CDP-diglyceride synthetase (COG0575; EC 2.7.7.41): CTH_1573 (AVX31152.1, 274 aa)
  a 1,2-diacyl-sn-glycero-3-phosphate + CTP + H(+) = a CDP-1,2-diacyl-sn-glycerol + diphosphate
- Psd, Phosphatidylserine decarboxylase (COG0688; EC 4.1.1.65): CTH_1652 (AVX31228.1, 216 aa)
  a 1,2-diacyl-sn-glycero-3-phospho-L-serine + H(+) = a 1,2-diacyl-sn-glycero-3-phosphoethanolamine + CO2
- PgsA, Phosphatidylglycerophosphate synthase (COG0558; EC 2.7.8.5): CTH_1494 (AVX31084.1, 171 aa)
  a CDP-1,2-diacyl-sn-glycerol + sn-glycerol 3-phosphate = a 1,2-diacyl-sn-glycero-3-phospho-(1'-sn-glycero-3'-phosphate) + CMP + H(+)
- PgpA, Phosphatidylglycerophosphatase A (COG1267; EC 3.1.3.27): CTH_0679 (AVX30282.1, 157 aa)
  a 1,2-diacyl-sn-glycero-3-phospho-(1'-sn-glycero-3'-phosphate) + H2O = a 1,2-diacyl-sn-glycero-3-phospho-(1'-sn-glycerol) + phosphate
- PgpB, Membrane-associated phospholipid phosphatase (COG0671; EC 3.1.3.27): CTH_0675 (AVX30278.1, 216 aa)
  a 1,2-diacyl-sn-glycero-3-phospho-(1'-sn-glycero-3'-phosphate) + H2O = a 1,2-diacyl-sn-glycero-3-phospho-(1'-sn-glycerol) + phosphate
Not found in this genome: PlsB (COG2937), Cls (COG1502)

Pathway or system: Phospholipid biosynthesis.
